Fatty acid biosynthesis in Spirosoma endbachense

Class: Lipid metabolism. Proteins placed by automatic annotation (unreviewed entries).

Member: beta-ketoacyl-[acyl-carrier-protein] synthase III (EC 2.3.1.180). Genes: fabH (GJR95_20440, A0A6P1VZS6), fabH (GJR95_27675, A0A6P1W3J9), fabH (GJR95_17800, A0A6P1W7D6)
  malonyl-[ACP] + acetyl-CoA + H(+) = 3-oxobutanoyl-[ACP] + CO2 + CoA [RHEA:12080]
Member: 3-oxoacyl-[acyl-carrier-protein] reductase (EC 1.1.1.100). Genes: fabG (GJR95_31580, A0A6P1W5H6)
  a (3R)-hydroxyacyl-[ACP] + NADP(+) = a 3-oxoacyl-[ACP] + NADPH + H(+) [RHEA:17397]
Member: beta-ketoacyl-[acyl-carrier-protein] synthase I (EC 2.3.1.41); beta-ketoacyl-[acyl-carrier-protein] synthase II (EC 2.3.1.179). Genes: fabF (GJR95_25405, A0A6P1W357), fabF (GJR95_35170, A0A6P1W8B6)
  a fatty acyl-[ACP] + malonyl-[ACP] + H(+) = a 3-oxoacyl-[ACP] + holo-[ACP] + CO2 [RHEA:22836]
  (9Z)-hexadecenoyl-[ACP] + malonyl-[ACP] + H(+) = 3-oxo-(11Z)-octadecenoyl-[ACP] + holo-[ACP] + CO2 [RHEA:55040]
Other members. Genes: acpP (GJR95_25400, A0A6P1VZC0), acpP (GJR95_29555, A0A6P1W0E6), accB (GJR95_27685, A0A6P1W2M7)
